Organism: Chlamydomonas reinhardtii
Source: MapMan bin assignment (MapMan 3, JGI v5.5)

Regulation of transcription (1):
CHLRE_07g328600v5

MapMan bin: protein > degradation > ubiquitin > E3 > unspecified;protein > degradation > ubiquitin;RNA
Parent bin: protein > degradation > ubiquitin > E3 > unspecified;protein > degradation
Child terms with annotated genes: protein > degradation > ubiquitin > E3 > unspecified;protein > degradation > ubiquitin;RNA > regulation of transcription (1)
